Organism: Vallicoccus soli. Proteins placed by automatic annotation (unreviewed entries).

Sub-pathway: 2-oxobutanoate from L-threonine
Step 1 of 1: threonine ammonia-lyase (EC 4.3.1.19). Genes: ilvA (D5H78_07415, A0A3A3Z1J0)
  L-threonine = 2-oxobutanoate + NH4(+) [RHEA:22108]

Sub-pathway: L-isoleucine from 2-oxobutanoate
Step 1 of 4: acetolactate synthase (EC 2.2.1.6). Genes: D5H78_04800 (A0A3A3Z1U8), ilvN (D5H78_04805, A0A3A3ZN41)
  2 pyruvate + H(+) = (2S)-2-acetolactate + CO2 [RHEA:25249]
Step 2 of 4: ketol-acid reductoisomerase (NADP(+)) (EC 1.1.1.86); ketol-acid reductoisomerase [NAD(P)(+)] (EC 1.1.1.383). Genes: ilvC (D5H78_04810, A0A3A3Z466)
  (2R)-2,3-dihydroxy-3-methylbutanoate + NADP(+) = (2S)-2-acetolactate + NADPH + H(+) [RHEA:22068]
  (2R,3R)-2,3-dihydroxy-3-methylpentanoate + NADP(+) = (S)-2-ethyl-2-hydroxy-3-oxobutanoate + NADPH + H(+) [RHEA:13493]
Step 3 of 4: dihydroxy-acid dehydratase (EC 4.2.1.9). Genes: ilvD (D5H78_04790, A0A3A3Z5I3)
  (2R,3R)-2,3-dihydroxy-3-methylpentanoate = (S)-3-methyl-2-oxopentanoate + H2O [RHEA:27694]
  (2R)-2,3-dihydroxy-3-methylbutanoate = 3-methyl-2-oxobutanoate + H2O [RHEA:24809]
Step 4 of 4: branched-chain-amino-acid transaminase (EC 2.6.1.42). Genes: D5H78_04830 (A0A3A3ZN63)
  L-isoleucine + 2-oxoglutarate = (S)-3-methyl-2-oxopentanoate + L-glutamate [RHEA:24801]
  L-leucine + 2-oxoglutarate = 4-methyl-2-oxopentanoate + L-glutamate [RHEA:18321]
  L-valine + 2-oxoglutarate = 3-methyl-2-oxobutanoate + L-glutamate [RHEA:24813]

Pathway: L-isoleucine biosynthesis (amino-acid biosynthesis) in Vallicoccus soli.
